Organism: Mus musculus
Source: Rat Genome Database disease ontology annotations
Evidence codes: ISO sequence orthology

Genes annotated directly (1):
- Spint2 (serine protease inhibitor, Kunitz type 2): ISO from CTD; ISO from OMIM; ISO from ClinVar PMID:17576681

Disease: congenital secretory sodium diarrhea 3
A secretory diarrhea that has material basis in homozygous or compound heterozygous mutation in the SPINT2 gene on chromosome 19q13.
Identifier: DOID:0060781
Synonyms: congenital secretory sodium diarrhea 3, syndromic; congenital secretory sodium diarrhea 3, with or without other congenital anomalies; congenital secretory sodium diarrhoea 3; congenital secretory sodium diarrhoea 3 syndromic; congenital secretory sodium diarrhoea 3 with or without other congenital anomalies; congenital sodium diarrhea
Parent terms: is a secretory diarrhea; is a autosomal recessive disease; is a congenital diarrhea; is a inherited metabolic disorder; is a Multiple Abnormalities
